A KEGG organism pathway
Organism: Mus musculus (house mouse) (Eukaryotes > Animals > Mammals > Rodents)

Interactions and regulation
- Tlr1 binds Tlr2.
- Tlr2 activates Rac1 and the complex of Myd88 + Tollip + Tirap.
- Rac1 activates Pik3ca group (Pik3ca, Pik3cd, Pik3r1, Pik3r2, Pik3r3, Pik3cb).
- Pik3ca group indirectly activates Akt1/Akt2/Akt3.
- Akt1/Akt2/Akt3 indirectly activates Nfkb1/Rela.
- Nfkb1/Rela induces expression of Tnf, Il1b, Il6, Il12a/Il12b, Ccl5, Ccl3 and Ccl4.
- Ly96 binds Tlr4.
- Tlr4 activates Myd88 and Ticam2.
- Ticam2 activates Ticam1.
- Ticam1 activates Traf3 and the complex of Traf6 + Ripk1.
- The complex of Traf6 + Ripk1 activates Map3k7.
- Map3k7 activates Ikbkb, Map2k3/Map2k6 and Map2k4/Map2k7 by phosphorylation.
- Ikbkb phosphorylates Nfkbia.
- Nfkbia inhibits Nfkb1/Rela.
- Map2k4/Map2k7 phosphorylates Mapk10/Mapk8/Mapk9.
- Mapk10/Mapk8/Mapk9 phosphorylates Fos/Jun.
- Fos/Jun induces expression of Tnf, Il1b, Il6, Il12a/Il12b, Ccl5, Ccl3 and Ccl4.
- Map2k3/Map2k6 phosphorylates Mapk11 group (Mapk11, Mapk13, Mapk14, Mapk12).
- Mapk11 group activates Fos/Jun.
- Traf3 activates the complex of Tbk1 + Ikbke.
- The complex of Tbk1 + Ikbke activates Irf7 and Irf3 by phosphorylation.
- Irf7 induces expression of Ifna1 group (Ifna1, Ifna11, Ifna2, Ifna4, Ifna5, Ifna6, Ifna7, Ifna9, Ifnab, Ifna13, Ifna16, Ifna15, Ifna12, Ifna14) and Ifnb1.
- Irf3 induces expression of Cd40, Cd80, Cd86, Ifnb1, Cxcl10, Cxcl11 and Cxcl9.
- Myd88 activates the complex of Irak1 + Irak4 and Fadd.
- Fadd activates Casp8.
- The complex of Irak1 + Irak4 activates Traf6.
- Traf6 activates Map3k7 and Irf5.
- Irf5 induces expression of Tnf, Il1b, Il6, Il12a/Il12b, Ccl5, Ccl3, Ifna1 group and Ifnb1.
- Irf5 is linked to Ccl4 (relation type not given).
- Tlr6 binds Tlr2.
- Cd14 activates Tlr4.
- The complex of Myd88 + Tirap activates Traf6.
- Tab1 binds Tab2 and Map3k7.
- The complex of Ikbkb + Chuk + Ikbkg activates Nfkb1.
- Tlr5 activates Myd88.
- Ripk1 inhibits Traf6.
- Map3k8 inhibits Nfkb1.
- Map3k8 phosphorylates Map2k1/Map2k2.
- Map2k1/Map2k2 phosphorylates Mapk1/Mapk3.
- Mapk1/Mapk3 activates Fos/Jun.
- Tlr9 activates Myd88.
- Myd88 activates Irak1.
- Tlr3 activates Ticam1.
- Tlr7/Tlr8 binds Myd88.
- Irak4 binds Traf6.
- Irak4 activates Irak1 by phosphorylation.
- Irak1 activates Irf7 by phosphorylation.
- Traf6 activates Irf7 by phosphorylation.
- Spp1 activates Irf7.
- Chuk phosphorylates Irf7.
- Ifna1 group activates Ifnar1/Ifnar2.
- Ifnar1/Ifnar2 activates Jak1 and Tyk2.
- Tyk2 activates the complex of Irf9 + Stat2 + Stat1.
- The complex of Irf9 + Stat2 + Stat1 induces expression of Cxcl10 and Cxcl11.
- Jak1 activates the complex of Irf9 + Stat2 + Stat1.
- Ifnb1 activates Ifnar1/Ifnar2.
- Stat1 induces expression of Cxcl9.

Genes
- Ticam1 (106759): TIR domain-containing adapter molecule 1 [K05842]
- Akt1 (11651): RAC-alpha serine/threonine-protein kinase isoform 1 [K04456; EC 2.7.11.1]
- Akt2 (11652): RAC-beta serine/threonine-protein kinase [K04456; EC 2.7.11.1]
- Tirap (117149): toll/interleukin-1 receptor domain-containing adapter protein [K05403]
- Casp8 (12370): caspase-8 isoform 1 [K04398; EC 3.4.22.61]
- Cd14 (12475): monocyte differentiation antigen CD14 precursor [K04391]
- Cd80 (12519): T-lymphocyte activation antigen CD80 precursor [K05412]
- Cd86 (12524): T-lymphocyte activation antigen CD86 precursor [K05413]
- Chuk (12675): inhibitor of nuclear factor kappa-B kinase subunit alpha isoform 2 [K04467; EC 2.7.11.10]
- Ctsk (13038): cathepsin K preproprotein [K01371; EC 3.4.22.38]
- Fadd (14082): FAS-associated death domain protein [K02373]
- Fos (14281): protein c-Fos [K04379]
- Tlr3 (142980): toll-like receptor 3 precursor [K05401]
- Cxcl10 (15945): C-X-C motif chemokine 10 precursor [K12671]
- Ifna1 (15962): interferon alpha-1 precursor [K05414]
- Ifna11 (15964): interferon alpha-11 precursor [K05414]
- Ifna2 (15965): interferon alpha-2 precursor [K05414]
- Ifna4 (15967): interferon alpha-4 precursor [K05414]
- Ifna5 (15968): interferon alpha-5 precursor [K05414]
- Ifna6 (15969): interferon alpha-6 precursor [K05414]
- Ifna7 (15970): interferon alpha-7 precursor [K05414]
- Ifna9 (15972): interferon alpha-9 precursor [K05414]
- Ifnab (15974): interferon alpha family, gene B precursor [K05414]
- Ifnar1 (15975): interferon alpha/beta receptor 1 precursor [K05130]
- Ifnar2 (15976): interferon alpha/beta receptor 2 isoform a precursor [K05131]
- Ifnb1 (15977): interferon beta precursor [K05415]
- Ikbkb (16150): inhibitor of nuclear factor kappa-B kinase subunit beta isoform 1 [K07209; EC 2.7.11.10]
- Ikbkg (16151): NF-kappa-B essential modulator isoform 1 [K07210]
- Il12a (16159): interleukin-12 subunit alpha isoform 2 precursor [K05406]
- Il12b (16160): interleukin-12 subunit beta precursor [K05425]
- Il1b (16176): interleukin-1 beta [K04519]
- Irak1 (16179): interleukin-1 receptor-associated kinase 1 isoform 4 [K04730; EC 2.7.11.1]
- Il6 (16193): interleukin-6 isoform 1 precursor [K05405]
- Irf9 (16391): interferon regulatory factor 9 isoform 3 [K04693]
- Jak1 (16451): tyrosine-protein kinase JAK1 isoform 2 [K11217; EC 2.7.10.2]
- Jun (16476): transcription factor Jun [K04448]
- Lbp (16803): lipopolysaccharide-binding protein precursor [K05399]
- Tlr7 (170743): toll-like receptor 7 isoform a precursor [K05404]
- Tlr8 (170744): toll-like receptor 8 isoform 1 precursor [K10170]
- Ly96 (17087): lymphocyte antigen 96 isoform A precursor [K05400]
- Cxcl9 (17329): C-X-C motif chemokine 9 precursor [K05416]
- Myd88 (17874): myeloid differentiation primary response protein MyD88 [K04729]
- Nfkb1 (18033): nuclear factor NF-kappa-B p105 subunit isoform 1 [K02580]
- Nfkbia (18035): NF-kappa-B inhibitor alpha [K04734]
- Pik3ca (18706): phosphatidylinositol 4,5-bisphosphate 3-kinase catalytic subunit alpha isoform [K00922; EC 2.7.1.153]
- Pik3cd (18707): phosphatidylinositol 4,5-bisphosphate 3-kinase catalytic subunit delta isoform isoform a [K00922; EC 2.7.1.153]
- Pik3r1 (18708): phosphatidylinositol 3-kinase regulatory subunit alpha isoform 2 [K02649]
- Pik3r2 (18709): phosphatidylinositol 3-kinase regulatory subunit beta isoform 1 [K02649]
- Pik3r3 (18710): phosphatidylinositol 3-kinase regulatory subunit gamma isoform 1 [K02649]
- Mapk11 (19094): mitogen-activated protein kinase 11 [K04441; EC 2.7.11.24]
- Rac1 (19353): ras-related C3 botulinum toxin substrate 1 isoform 2 [K04392]
- Rela (19697): transcription factor p65 isoform 1 [K04735]
- Ripk1 (19766): receptor-interacting serine/threonine-protein kinase 1 [K02861; EC 2.7.11.1]
- Ccl3 (20302): C-C motif chemokine 3 precursor [K05408]
- Ccl4 (20303): C-C motif chemokine 4 precursor [K12964]
- Ccl5 (20304): C-C motif chemokine 5 precursor [K12499]
- Spp1 (20750): osteopontin isoform 4 precursor [K06250]
- Stat1 (20846): signal transducer and activator of transcription 1 isoform 1 [K11220]
- Stat2 (20847): signal transducer and activator of transcription 2 [K11221]
- Tlr1 (21897): toll-like receptor 1 precursor [K05398]
- Tlr4 (21898): toll-like receptor 4 precursor [K10160]
- Tlr6 (21899): toll-like receptor 6 precursor [K10169]
- Tnf (21926): tumor necrosis factor isoform 1 [K03156]
- Cd40 (21939): tumor necrosis factor receptor superfamily member 5 isoform 1 precursor [K03160]
- Traf3 (22031): TNF receptor-associated factor 3 isoform a [K03174]
- Traf6 (22034): TNF receptor-associated factor 6 [K03175; EC 2.3.2.27]
- Ticam2 (225471): TIR domain-containing adapter molecule 2 [K05409]
- Ifna13 (230396): interferon alpha-13 precursor [K05414]
- Ifna16 (230398): interferon alpha 16 precursor [K05414]
- Akt3 (23797): RAC-gamma serine/threonine-protein kinase [K04456; EC 2.7.11.1]
- Tlr2 (24088): toll-like receptor 2 precursor [K10159]
- Ifna15 (242517): interferon alpha 15 precursor [K05414]
- Ifna12 (242519): interferon alpha-12 precursor [K05414]
- Map2k1 (26395): dual specificity mitogen-activated protein kinase kinase 1 isoform 1 [K04368; EC 2.7.12.2]
- Map2k2 (26396): dual specificity mitogen-activated protein kinase kinase 2 isoform 1 [K04369; EC 2.7.12.2]
- Map2k3 (26397): dual specificity mitogen-activated protein kinase kinase 3 [K04432; EC 2.7.12.2]
- Map2k4 (26398): dual specificity mitogen-activated protein kinase kinase 4 isoform b [K04430; EC 2.7.12.2]
- Map2k6 (26399): dual specificity mitogen-activated protein kinase kinase 6 isoform 1 [K04433; EC 2.7.12.2]
- Map2k7 (26400): dual specificity mitogen-activated protein kinase kinase 7 isoform 4 [K04431; EC 2.7.12.2]
- Map3k7 (26409): mitogen-activated protein kinase kinase kinase 7 isoform A [K04427; EC 2.7.11.25]
- Map3k8 (26410): mitogen-activated protein kinase kinase kinase 8 [K04415; EC 2.7.11.25]
- Mapk1 (26413): mitogen-activated protein kinase 1 [K04371; EC 2.7.11.24]
- Mapk10 (26414): mitogen-activated protein kinase 10 isoform 1 [K04440; EC 2.7.11.24]
- Mapk13 (26415): mitogen-activated protein kinase 13 [K04441; EC 2.7.11.24]
- Mapk14 (26416): mitogen-activated protein kinase 14 isoform 1 [K04441; EC 2.7.11.24]
- Mapk3 (26417): mitogen-activated protein kinase 3 [K04371; EC 2.7.11.24]
- Mapk8 (26419): mitogen-activated protein kinase 8 isoform 1 [K04440; EC 2.7.11.24]
- Mapk9 (26420): mitogen-activated protein kinase 9 isoform beta2 [K04440; EC 2.7.11.24]
- Irak4 (266632): interleukin-1 receptor-associated kinase 4 [K04733; EC 2.7.11.1]
- Irf5 (27056): interferon regulatory factor 5 isoform 2 [K09446]
- Mapk12 (29857): mitogen-activated protein kinase 12 isoform 1 [K04441; EC 2.7.11.24]
- Ifna14 (404549): interferon alpha 14 precursor [K05414]
- Tlr5 (53791): toll-like receptor 5 precursor [K10168]
- Irf7 (54123): interferon regulatory factor 7 isoform 1 [K09447]
- Irf3 (54131): interferon regulatory factor 3 [K05411]
- Tollip (54473): toll-interacting protein isoform 1 [K05402]
- Tyk2 (54721): non-receptor tyrosine-protein kinase TYK2 isoform 2 [K11219; EC 2.7.10.2]
- Cxcl11 (56066): chemokine (C-X-C motif) ligand 11 [K12672]
- Tbk1 (56480): serine/threonine-protein kinase TBK1 [K05410; EC 2.7.11.10]
- Ikbke (56489): inhibitor of nuclear factor kappa-B kinase subunit epsilon [K07211; EC 2.7.11.10]
- Tab1 (66513): TGF-beta-activated kinase 1 and MAP3K7-binding protein 1 [K04403]
- Tab2 (68652): TGF-beta-activated kinase 1 and MAP3K7-binding protein 2 [K04404]
- Pik3cb (74769): phosphatidylinositol 4,5-bisphosphate 3-kinase catalytic subunit beta isoform [K00922; EC 2.7.1.153]
- Tlr9 (81897): toll-like receptor 9 precursor [K10161]

Name of this pathway: Toll-like receptor signaling pathway - Mus musculus (house mouse)
KEGG pathway mmu04620
Class: Organismal Systems > Immune system

Specific families of pattern recognition receptors are responsible for detecting microbial pathogens and generating innate immune responses. Toll-like receptors (TLRs) are membrane-bound receptors identified as homologs of Toll in Drosophila. Mammalian TLRs are expressed on innate immune cells, such as macrophages and dendritic cells, and respond to the membrane components of Gram-positive or Gram-negative bacteria. Pathogen recognition by TLRs provokes rapid activation of innate immunity by inducing production of proinflammatory cytokines and upregulation of costimulatory molecules. TLR signaling pathways are separated into two groups: a MyD88-dependent pathway that leads to the production of proinflammatory cytokines with quick activation of NF-{kappa}B and MAPK, and a MyD88-independent pathway associated with the induction of IFN-beta and IFN-inducible genes, and maturation of dendritic cells with slow activation of NF-{kappa}B and MAPK.

Related pathways
- MAPK signaling pathway; Cytokine-cytokine receptor interaction; NF-kappa B signaling pathway; Ubiquitin mediated proteolysis; PI3K-Akt signaling pathway; Apoptosis; Complement and coagulation cascades; JAK-STAT signaling pathway

References
- Kawai T and Akira S. TLR signaling. Semin Immunol 19:24-32 (2007) doi:10.1016/j.smim.2006.12.004
- O'Neill LA and Bowie AG. The family of five: TIR-domain-containing adaptors in Toll-like receptor signalling. Nat Rev Immunol 7:353-64 (2007) doi:10.1038/nri2079
- Honda K and Taniguchi T. IRFs: master regulators of signalling by Toll-like receptors and cytosolic pattern-recognition receptors. Nat Rev Immunol 6:644-58 (2006) doi:10.1038/nri1900
- Uematsu S and Akira S. Toll-like receptors and Type I interferons. J Biol Chem 282:15319-23 (2007) doi:10.1074/jbc.R700009200
- Akira S et al. Pathogen recognition and innate immunity. Cell 124:783-801 (2006) doi:10.1016/j.cell.2006.02.015
- Yamamoto M et al. TIR domain-containing adaptors define the specificity of TLR signaling. Mol Immunol 40:861-8 (2004) doi:10.1016/j.molimm.2003.10.006
- Means TK et al. The Toll-like receptor 5 stimulus bacterial flagellin induces maturation and chemokine production in human dendritic cells. J Immunol 170:5165-75 (2003) doi:10.4049/jimmunol.170.10.5165
- Aderem A and Smith KD. A systems approach to dissecting immunity and inflammation. Semin Immunol 16:55-67 (2004) doi:10.1016/j.smim.2003.10.002
- Banerjee A and Gerondakis S. Coordinating TLR-activated signaling pathways in cells of the immune system. Immunol Cell Biol 85:420-4 (2007) doi:10.1038/sj.icb.7100098
- Loniewski KJ et al. Sensitivity of TLR4- and -7-induced NF kappa B1 p105-TPL2-ERK pathway to TNF-receptor-associated-factor-6 revealed by RNAi in mouse macrophages. Mol Immunol 44:3715-23 (2007) doi:10.1016/j.molimm.2007.04.002
- Arbibe L et al. Toll-like receptor 2-mediated NF-kappa B activation requires a Rac1-dependent pathway. Nat Immunol 1:533-40 (2000) doi:10.1038/82797
- Uematsu S and Akira S. Toll-like receptors and innate immunity. J Mol Med 84:712-25 (2006) doi:10.1007/s00109-006-0084-y
